Phosphatidylcholine biosynthesis in Seriola lalandi dorsalis

Class: Phospholipid metabolism. Proteins placed by automatic annotation (unreviewed entries).

Sub-pathway: phosphatidylcholine from phosphocholine
Step 1 of 2: choline-phosphate cytidylyltransferase (EC 2.7.7.15). Genes: ENSSLDG00000008508.1 (A0A3B4WZY5), ENSSLDG00000019097.1 (A0A3B4Y134), ENSSLDG00000020304.1 (A0A3B4YDB5)
  phosphocholine + CTP + H(+) = CDP-choline + diphosphate [RHEA:18997]

Not placed at a step:
Member: phosphatidylethanolamine N-methyltransferase (EC 2.1.1.17); phosphatidyl-N-methylethanolamine N-methyltransferase (EC 2.1.1.71). Genes: PEMT (A0A3B4Y9V6)
  a 1,2-diacyl-sn-glycero-3-phosphoethanolamine + S-adenosyl-L-methionine = a 1,2-diacyl-sn-glycero-3-phospho-N-methylethanolamine + S-adenosyl-L-homocysteine + H(+) [RHEA:11164]
  a 1,2-diacyl-sn-glycero-3-phospho-N-methylethanolamine + S-adenosyl-L-methionine = a 1,2-diacyl-sn-glycero-3-phospho-N,N-dimethylethanolamine + S-adenosyl-L-homocysteine + H(+) [RHEA:32735]
  a 1,2-diacyl-sn-glycero-3-phospho-N,N-dimethylethanolamine + S-adenosyl-L-methionine = a 1,2-diacyl-sn-glycero-3-phosphocholine + S-adenosyl-L-homocysteine + H(+) [RHEA:32739]
